Protein ubiquitination in Phnomibacter ginsenosidimutans

Class: Protein modification. Proteins placed by automatic annotation (unreviewed entries).

Other members. Genes: GLV81_02580 (A0A6I6G6R4)
